MapMan bin: Lipid metabolism > lipid-A biosynthesis > lipid-A-disaccharide synthase (LpxB)
Species: Oryza sativa Japonica Group
Database: MapMan bin assignment (MapMan store resource 541)
Identifier: 5.6.4
Parent bin: Lipid metabolism > lipid-A biosynthesis

Genes assigned to this bin (1):
- LOC4327007 (probable lipid-A-disaccharide synthase, mitochondrial)
